Glyoxylate and dicarboxylate metabolism - Bathycoccus prasinos
KEGG pathway bpg00630
Organism: Bathycoccus prasinos (Eukaryotes > Plants > Green algae > Mamiellophyceae)
Projected from a reference pathway through KEGG orthologs, so not all of it need apply to this organism.
Class: Metabolism > Carbohydrate metabolism

[Reactions]
  D-Ribulose 1,5-bisphosphate => 2-Phosphoglycolate + 3-Phospho-D-glycerate. D-Ribulose 1,5-bisphosphate + Oxygen <=> 3-Phospho-D-glycerate + 2-Phosphoglycolate (R03140, EC 4.1.1.39). Catalysed by ribulose-bisphosphate carboxylase small chain: Bathy09g00240, Bathy09g00260, Bathy09g00270.
  2-Phosphoglycolate => Glycolate. 2-Phosphoglycolate + H2O <=> Glycolate + Orthophosphate (R01334, EC 3.1.3.18). Catalysed by phosphoglycolate phosphatase: Bathy01g05270, Bathy08g00400.
  Glycine => L-Serine. 5,10-Methylenetetrahydrofolate + Glycine + H2O <=> Tetrahydrofolate + L-Serine (R00945, EC 2.1.2.1). Catalysed by glycine hydroxymethyltransferase: Bathy06g02150, Bathy12g00140, Bathy12g01640.
  Hydroxypyruvate => D-Glycerate. D-Glycerate + NADP+ <=> Hydroxypyruvate + NADPH + H+ (R01392, EC 1.1.1.79). Catalysed by glyoxylate/succinic semialdehyde reductase: Bathy03g00240, Bathy15g01540.
  D-Glycerate => 3-Phospho-D-glycerate. ATP + D-Glycerate <=> ADP + 3-Phospho-D-glycerate (R01514, EC 2.7.1.31). Catalysed by D-glycerate 3-kinase: Bathy05g01870.
  Glycine => Ammonia. Glycine + Tetrahydrofolate + NAD+ <=> 5,10-Methylenetetrahydrofolate + Ammonia + CO2 + NADH + H+ (R01221, EC 1.4.1.27). Catalysed by glycine cleavage system P protein (glycine dehydrogenase): Bathy11g03460; dihydrolipoyl dehydrogenase: Bathy08g04450, Bathy13g00630; glycine cleavage system T protein (aminomethyltransferase): Bathy11g02960; glycine cleavage system H protein: Bathy02g04550.
  Acetyl-CoA + Oxaloacetate <=> Citrate. Citrate + CoA <=> Acetyl-CoA + H2O + Oxaloacetate (R00351, EC 2.3.3.1). Catalysed by citrate synthase: Bathy06g01110, Bathy06g03400.
  (S)-Malate <=> Oxaloacetate. (S)-Malate + NAD+ <=> Oxaloacetate + NADH + H+ (R00342, EC 1.1.1.37). Catalysed by malate dehydrogenase: Bathy04g00120, Bathy05g00220, Bathy05g02380, Bathy14g00190.
  Glycolate <=> Glyoxylate. Glycolate + NADP+ <=> Glyoxylate + NADPH + H+ (R00465, EC 1.1.1.79). Catalysed by glyoxylate/succinic semialdehyde reductase: Bathy03g00240, Bathy15g01540.
  L-Glutamate => L-Glutamine. ATP + L-Glutamate + Ammonia <=> ADP + Orthophosphate + L-Glutamine (R00253, EC 6.3.1.2). Catalysed by glutamine synthetase: Bathy01g02790.
  L-Glutamine + 2-Oxoglutarate => L-Glutamate. 2 L-Glutamate + 2 Oxidized ferredoxin <=> L-Glutamine + 2-Oxoglutarate + 2 Reduced ferredoxin + 2 H+ (R00021, EC 1.4.7.1). Catalysed by glutamate synthase (ferredoxin): Bathy12g01040.
  Acetate => Acetyl-CoA. ATP + Acetate + CoA <=> AMP + Diphosphate + Acetyl-CoA (R00235, EC 6.2.1.1). Catalysed by acetyl-CoA synthetase: Bathy14g03320.

[Other genes on the map]
  Bathy12g01550: acetyl-coenzyme

[Modules complete in this genome]
  Glycine cleavage system (M00621)
